Carbohydrates and related molecules in Thermoflexus hugenholtzii JAD2
Subsystem of EMBL GEMs Thermoflexus hugenholtzii JAD2, a genome-scale metabolic model of Thermoflexus hugenholtzii JAD2. It holds 3 reactions and 1 gene.
The model file names no subsystems; reactions are grouped by the subsystem or pathway that their identifiers have in BiGG, VMH, KEGG or MetaCyc, so a group may be only a fragment of its pathway.

1. FORAMD, EC 3.5.1.49
   H2O + Formamide → Formate + Ammonium  (cytosol)

2. Methyl cis aconitase (MCA)
   2-Methylcitrate ⇌ Methylisocitrate  (cytosol)

3. Maltodextrin glucosidase  dextrin (MLTG6)
   2 H2O + Dextrin → 2 D-Glucose  (cytosol)
   Genes: CFB18_RS02355 [WP_088570217_1]